Purine biosynthesis in Halolamina sp. CBA1230

Genome GCF_002025255.2 (Euryarchaeota); 16 of 20 orthologous groups present.

- PurF, Glutamine phosphoribosylpyrophosphate amidotransferase (COG0034; EC 2.4.2.14): B4589_RS05420 (WP_217920484.1, 493 aa)
  5-phospho-beta-D-ribosylamine + L-glutamate + diphosphate = 5-phospho-alpha-D-ribose 1-diphosphate + L-glutamine + H2O
- PurD, Phosphoribosylamine-glycine ligase (COG0151; EC 6.3.4.13): B4589_RS01210 (WP_079232544.1, 464 aa), B4589_RS03680 (WP_079233003.1, 435 aa)
  5-phospho-beta-D-ribosylamine + glycine + ATP = N(1)-(5-phospho-beta-D-ribosyl)glycinamide + ADP + phosphate + H(+)
- PurL1, Phosphoribosylformylglycinamidine (FGAM) synthase, synthetase domain (COG0046; EC 6.3.5.3): B4589_RS01260 (WP_079232552.1, 739 aa)
  N(2)-formyl-N(1)-(5-phospho-beta-D-ribosyl)glycinamide + L-glutamine + ATP + H2O = 2-formamido-N(1)-(5-O-phospho-beta-D-ribosyl)acetamidine + L-glutamate + ADP + phosphate + H(+)
- PurL2, Phosphoribosylformylglycinamidine (FGAM) synthase, glutamine amidotransferase domain (COG0047; EC 6.3.5.3): B4589_RS07665 (WP_079233710.1, 225 aa)
  N(2)-formyl-N(1)-(5-phospho-beta-D-ribosyl)glycinamide + L-glutamine + ATP + H2O = 2-formamido-N(1)-(5-O-phospho-beta-D-ribosyl)acetamidine + L-glutamate + ADP + phosphate + H(+)
- PurS, Phosphoribosylformylglycinamidine (FGAM) synthase, PurS subunit (COG1828; EC 6.3.5.3): B4589_RS07660 (WP_079233709.1, 85 aa)
  N(2)-formyl-N(1)-(5-phospho-beta-D-ribosyl)glycinamide + L-glutamine + ATP + H2O = 2-formamido-N(1)-(5-O-phospho-beta-D-ribosyl)acetamidine + L-glutamate + ADP + phosphate + H(+)
- PurM, Phosphoribosylaminoimidazole (AIR) synthetase (COG0150; EC 6.3.3.1): B4589_RS03920 (WP_079233046.1, 326 aa)
  2-formamido-N(1)-(5-O-phospho-beta-D-ribosyl)acetamidine + ATP = 5-amino-1-(5-phospho-beta-D-ribosyl)imidazole + ADP + phosphate + H(+)
- PurK, Phosphoribosylaminoimidazole carboxylase (NCAIR synthetase) (COG0026; EC 6.3.4.18): B4589_RS00810 (WP_079232470.1, 386 aa)
  5-amino-1-(5-phospho-beta-D-ribosyl)imidazole + hydrogencarbonate + ATP = 5-carboxyamino-1-(5-phospho-D-ribosyl)imidazole + ADP + phosphate + 2 H(+)
- PurE, Phosphoribosylcarboxyaminoimidazole (NCAIR) mutase (COG0041; EC 5.4.99.18): B4589_RS00805 (WP_079232469.1, 202 aa)
  5-carboxyamino-1-(5-phospho-D-ribosyl)imidazole + H(+) = 5-amino-1-(5-phospho-D-ribosyl)imidazole-4-carboxylate
- PurC, Phosphoribosylaminoimidazole-succinocarboxamide (SAICAR) synthase (COG0152; EC 6.3.2.6): B4589_RS07645 (WP_079233707.1, 346 aa)
  5-amino-1-(5-phospho-D-ribosyl)imidazole-4-carboxylate + L-aspartate + ATP = (2S)-2-[5-amino-1-(5-phospho-beta-D-ribosyl)imidazole-4-carboxamido]succinate + ADP + phosphate + 2 H(+)
- PurB, Adenylosuccinate lyase (COG0015; EC 4.3.2.2): B4589_RS00605 (WP_079232434.1, 463 aa)
  (1) N(6)-(1,2-dicarboxyethyl)-AMP = fumarate + AMP. (2) (2S)-2-[5-amino-1-(5-phospho-beta-D-ribosyl)imidazole-4-carboxamido]succinate = 5-amino-1-(5-phospho-beta-D-ribosyl)imidazole-4-carboxamide + fumarate
- PurH, Phosphoribosylaminoimidazolecarboxamide formyltransferase (AICAR transformylase) (COG0138; EC 2.1.2.3): B4589_RS00610 (WP_079232435.1, 538 aa)
  (6R)-10-formyltetrahydrofolate + 5-amino-1-(5-phospho-beta-D-ribosyl)imidazole-4-carboxamide = 5-formamido-1-(5-phospho-D-ribosyl)imidazole-4-carboxamide + (6S)-5,6,7,8-tetrahydrofolate
- PurO, Archaeal IMP cyclohydrolase (COG3363; EC 3.5.4.10): B4589_RS13130 (WP_079234687.1, 194 aa)
  IMP + H2O = 5-formamido-1-(5-phospho-D-ribosyl)imidazole-4-carboxamide
- PurA, Adenylosuccinate synthase (COG0104; EC 6.3.4.4): B4589_RS04035 (WP_079233065.1, 440 aa)
  IMP + L-aspartate + GTP = N(6)-(1,2-dicarboxyethyl)-AMP + GDP + phosphate + 2 H(+)
- GuaB, IMP dehydrogenase/GMP reductase (COG0516; EC 1.1.1.205): B4589_RS03880 (WP_079233041.1, 496 aa)
  IMP + NAD(+) + H2O = XMP + NADH + H(+)
- GuaA1, GMP synthase, glutamine amidotransferase domain (COG0518; EC 6.3.5.2): B4589_RS08235 (WP_079233820.1, 241 aa), B4589_RS09585 (WP_079234060.1, 184 aa)
  XMP + L-glutamine + ATP + H2O = GMP + L-glutamate + AMP + diphosphate + 2 H(+)
- GuaA2, GMP synthase, PP-ATPase domain/subunit (COG0519; EC 6.3.5.2): B4589_RS07725 (WP_079233722.1, 305 aa)
  XMP + L-glutamine + ATP + H2O = GMP + L-glutamate + AMP + diphosphate + 2 H(+)
Not found in this genome: PurN (COG0299), PurT (COG0027), PurU (COG0788), PurP (COG1759)
